# CDH4
Organism: Macaca mulatta

Receptors in cell-cell communication lists:
- CDH2: listed by ConnectomeDB2025; inferred from the human pair; PMID 10662782
- CDH4: listed by ConnectomeDB2025; inferred from the human pair; PMID 1712604
- KLRG1: listed by ConnectomeDB2025; inferred from the human pair; PMID 16461340